Organism: Flavobacterium supellecticarium. Proteins placed by automatic annotation (unreviewed entries).

Sub-pathway: thiamine phosphate from 4-amino-2-methyl-5-diphosphomethylpyrimidine and 4-methyl-5-(2-phosphoethyl)-thiazole
Step 1 of 1: thiamine phosphate synthase (EC 2.5.1.3). Genes: thiE (E6C50_13710, A0A4S3ZSZ9)
  2-(2-carboxy-4-methylthiazol-5-yl)ethyl phosphate + 4-amino-2-methyl-5-(diphosphooxymethyl)pyrimidine + 2 H(+) = thiamine phosphate + CO2 + diphosphate [RHEA:47848]
  4-methyl-5-(2-phosphooxyethyl)-thiazole + 4-amino-2-methyl-5-(diphosphooxymethyl)pyrimidine + H(+) = thiamine phosphate + diphosphate [RHEA:22328]
  2-[(2R,5Z)-2-carboxy-4-methylthiazol-5(2H)-ylidene]ethyl phosphate + 4-amino-2-methyl-5-(diphosphooxymethyl)pyrimidine + 2 H(+) = thiamine phosphate + CO2 + diphosphate [RHEA:47844]

Sub-pathway: thiamine diphosphate from thiamine phosphate
Step 1 of 1: thiamine-phosphate kinase (EC 2.7.4.16). Genes: thiL (E6C50_11905, A0A4S3ZUW6)
  thiamine phosphate + ATP = thiamine diphosphate + ADP [RHEA:15913]

Not placed at a step:
Member: phosphomethylpyrimidine synthase (EC 4.1.99.17). Genes: thiC (E6C50_13720, A0A4V3W7V3)
  5-amino-1-(5-phospho-beta-D-ribosyl)imidazole + S-adenosyl-L-methionine = 4-amino-2-methyl-5-(phosphooxymethyl)pyrimidine + CO + 5'-deoxyadenosine + formate + L-methionine + 3 H(+) [RHEA:24840]
Member: thiazole synthase (EC 2.8.1.10). Genes: thiG (E6C50_13705, A0A4S3ZT66)
  [ThiS sulfur-carrier protein]-C-terminal-Gly-aminoethanethioate + 2-iminoacetate + 1-deoxy-D-xylulose 5-phosphate = [ThiS sulfur-carrier protein]-C-terminal Gly-Gly + 2-[(2R,5Z)-2-carboxy-4-methylthiazol-5(2H)-ylidene]ethyl phosphate + 2 H2O + H(+) [RHEA:26297]

Pathway: thiamine diphosphate biosynthesis (cofactor biosynthesis) in Flavobacterium supellecticarium.
